Pathway: Oxidative phosphorylation - Mixta intestinalis
KEGG pathway mint00190
Organism: Mixta intestinalis (Prokaryotes > Bacteria > Enterobacteria > Mixta)
Projected from a reference pathway through KEGG orthologs, so not all of it need apply to this organism.
Class: Metabolism > Energy metabolism

Reactions:
  Succinate + Quinone => Fumarate + Hydroquinone. Quinone + Succinate <=> Hydroquinone + Fumarate (R02164, EC 1.3.5.1). Catalysed by succinate dehydrogenase flavoprotein subunit: sdhA (C7M51_00567); succinate dehydrogenase iron-sulfur subunit: sdhB (C7M51_00568); succinate dehydrogenase cytochrome b subunit: sdhC (C7M51_00565); succinate dehydrogenase membrane anchor subunit: sdhD (C7M51_00566); succinate dehydrogenase flavoprotein subunit: frdA (C7M51_02906); succinate dehydrogenase iron-sulfur subunit: frdB (C7M51_02907); succinate dehydrogenase subunit C: frdC (C7M51_02908); succinate dehydrogenase subunit D: frdD (C7M51_02909).
  Ubiquinone + NADH + H+ => Ubiquinol + NAD+. Ubiquinone + NADH + H+ + 4 H+ <=> Ubiquinol + NAD+ + 4 H+ (R11945, EC 7.1.1.2). Catalysed by NADH-quinone oxidoreductase subunit A: ndhC (C7M51_02103); NADH-quinone oxidoreductase subunit B: nuoB (C7M51_02102); NADH-quinone oxidoreductase subunit E: nuoE (C7M51_02100); NADH-quinone oxidoreductase subunit F: nuoF (C7M51_02099); NADH-quinone oxidoreductase subunit G: nuoG (C7M51_02098); NADH-quinone oxidoreductase subunit H: nuoH (C7M51_02097); NADH-quinone oxidoreductase subunit I: nuoI (C7M51_02096); NADH-quinone oxidoreductase subunit J: nuoJ (C7M51_02095); NADH-quinone oxidoreductase subunit K: nuoK (C7M51_02094); NADH-quinone oxidoreductase subunit L: nuoL (C7M51_02093); NADH-quinone oxidoreductase subunit M: nuoM (C7M51_02092); NADH-quinone oxidoreductase subunit N: nuoN (C7M51_02091); NADH-quinone oxidoreductase subunit C/D: nuoC (C7M51_02101).

Other genes on the map:
  ndh (C7M51_00927): NADH dehydrogenase [K03885; EC 1.6.5.9]
  cyoE (C7M51_00396): Protoheme IX farnesyltransferase [K02257; EC 2.5.1.141]
  cyoD (C7M51_00397): Cytochrome bo(3) ubiquinol oxidase subunit 4 [K02300]
  cyoC (C7M51_00398): Cytochrome bo(3) ubiquinol oxidase subunit 3 [K02299]
  cyoB (C7M51_00399): Cytochrome bo(3) ubiquinol oxidase subunit 1 [K02298; EC 7.1.1.3]
  cyoA (C7M51_00400): Cytochrome bo(3) ubiquinol oxidase subunit 2 [K02297; EC 7.1.1.3]
  cydA_1 (C7M51_00573): Cytochrome bd-I ubiquinol oxidase subunit 1 [K00425; EC 7.1.1.7]
  cydA_2 (C7M51_01111): Cytochrome bd-I ubiquinol oxidase subunit 1 [K00425; EC 7.1.1.7]
  cydA_3 (C7M51_01135): Cytochrome bd-I ubiquinol oxidase subunit 1 [K00425; EC 7.1.1.7]
  cydB_1 (C7M51_00574): Cytochrome bd-I ubiquinol oxidase subunit 2 [K00426; EC 7.1.1.7]
  cydB_2 (C7M51_01110): Cytochrome bd-I ubiquinol oxidase subunit 2 [K00426; EC 7.1.1.7]
  appB (C7M51_01134): Cytochrome bd-II ubiquinol oxidase subunit 2 [K00426; EC 7.1.1.7]
  cydX (C7M51_00575): Cytochrome bd-I ubiquinol oxidase subunit X [K00424; EC 7.1.1.7]
  atpA (C7M51_03476): ATP synthase subunit alpha [K02111; EC 7.1.2.2, 7.2.2.1]
  atpD (C7M51_03478): ATP synthase subunit beta [K02112; EC 7.1.2.2, 7.2.2.1]
  atpG (C7M51_03477): ATP synthase gamma chain [K02115]
  atpH (C7M51_03475): ATP synthase subunit delta [K02113]
  atpC (C7M51_03479): ATP synthase epsilon chain [K02114]
  atpB (C7M51_03472): ATP synthase subunit a [K02108]
  atpF (C7M51_03474): ATP synthase subunit b [K02109]
  atpE (C7M51_03473): ATP synthase subunit c [K02110]
  ppa (C7M51_02857): Inorganic pyrophosphatase [K01507; EC 3.6.1.1]
  ppk (C7M51_02326): Polyphosphate kinase [K00937; EC 2.7.4.1]

Modules complete in this genome:
  Fumarate reductase, prokaryotes (M00150)
  Cytochrome bd ubiquinol oxidase (M00153)
  NADH:quinone oxidoreductase, prokaryotes (M00144)
  Succinate dehydrogenase, prokaryotes (M00149)
  Cytochrome o ubiquinol oxidase (M00417)
  F-type ATPase, prokaryotes and chloroplasts (M00157)
